# Aminoacyl-tRNA biosynthesis - Corynebacterium genitalium
KEGG pathway cgp00970
Organism: Corynebacterium genitalium (Prokaryotes > Bacteria > Actinomycetota > Corynebacterium)
Projected from a reference pathway through KEGG orthologs, so not all of it need apply to this organism.
Class: Genetic Information Processing > Translation

Reactions
- L-Tyrosine => L-Tyrosyl-tRNA(Tyr). ATP + L-Tyrosine + tRNA(Tyr) <=> AMP + Diphosphate + L-Tyrosyl-tRNA(Tyr) (R02918, EC 6.1.1.1). Catalysed by tyrosyl-tRNA synthetase: tyrS (KBP53_05690).
- L-Alanine => L-Alanyl-tRNA. ATP + L-Alanine + tRNA(Ala) <=> AMP + Diphosphate + L-Alanyl-tRNA (R03038, EC 6.1.1.7). Catalysed by alanyl-tRNA synthetase: alaS (KBP53_06535).
- L-Arginine => L-Arginyl-tRNA(Arg). ATP + L-Arginine + tRNA(Arg) <=> AMP + Diphosphate + L-Arginyl-tRNA(Arg) (R03646, EC 6.1.1.19). Catalysed by arginyl-tRNA synthetase: argS (KBP53_04795).
- L-Asparaginyl-tRNA(Asn) => L-Aspartyl-tRNA(Asn). L-Asparaginyl-tRNA(Asn) + L-Glutamate + Orthophosphate + ADP <=> L-Aspartyl-tRNA(Asn) + L-Glutamine + ATP + H2O (R04212, EC 6.3.5.6). Catalysed by aspartyl-tRNA(Asn)/glutamyl-tRNA(Gln) amidotransferase subunit A: gatA (KBP53_05075); aspartyl-tRNA(Asn)/glutamyl-tRNA(Gln) amidotransferase subunit B: gatB (KBP53_05130); aspartyl-tRNA(Asn)/glutamyl-tRNA(Gln) amidotransferase subunit C: gatC (KBP53_05070).
- L-Cysteine => L-Cysteinyl-tRNA(Cys). ATP + L-Cysteine + tRNA(Cys) <=> AMP + Diphosphate + L-Cysteinyl-tRNA(Cys) (R03650, EC 6.1.1.16). Catalysed by cysteinyl-tRNA synthetase: cysS (KBP53_09730).
- Glutaminyl-tRNA => L-Glutamyl-tRNA(Gln). Glutaminyl-tRNA + L-Glutamate + Orthophosphate + ADP <=> L-Glutamyl-tRNA(Gln) + L-Glutamine + ATP + H2O (R03905, EC 6.3.5.7). Catalysed by aspartyl-tRNA(Asn)/glutamyl-tRNA(Gln) amidotransferase subunit A: gatA; aspartyl-tRNA(Asn)/glutamyl-tRNA(Gln) amidotransferase subunit B: gatB; aspartyl-tRNA(Asn)/glutamyl-tRNA(Gln) amidotransferase subunit C: gatC.
- Glycine => Glycyl-tRNA(Gly). ATP + Glycine + tRNA(Gly) <=> AMP + Diphosphate + Glycyl-tRNA(Gly) (R03654, EC 6.1.1.14). Catalysed by glycyl-tRNA synthetase: KBP53_08365.
- L-Histidine => L-Histidyl-tRNA(His). ATP + L-Histidine + tRNA(His) <=> AMP + Diphosphate + L-Histidyl-tRNA(His) (R03655, EC 6.1.1.21). Catalysed by histidyl-tRNA synthetase: hisS (KBP53_06600).
- L-Isoleucine => L-Isoleucyl-tRNA(Ile). ATP + L-Isoleucine + tRNA(Ile) <=> AMP + Diphosphate + L-Isoleucyl-tRNA(Ile) (R03656, EC 6.1.1.5). Catalysed by isoleucyl-tRNA synthetase: ileS (KBP53_07785).
- L-Leucine => L-Leucyl-tRNA. ATP + L-Leucine + tRNA(Leu) <=> AMP + Diphosphate + L-Leucyl-tRNA (R03657, EC 6.1.1.4). Catalysed by leucyl-tRNA synthetase: leuS (KBP53_11055).
- L-Lysine => L-Lysyl-tRNA. ATP + L-Lysine + tRNA(Lys) <=> AMP + Diphosphate + L-Lysyl-tRNA (R03658, EC 6.1.1.6). Catalysed by lysyl-tRNA synthetase, class II: lysS (KBP53_09810).
- L-Methionine => L-Methionyl-tRNA. ATP + L-Methionine + tRNA(Met) <=> AMP + Diphosphate + L-Methionyl-tRNA (R03659, EC 6.1.1.10). Catalysed by methionyl-tRNA synthetase: metG (KBP53_03710).
- L-Methionyl-tRNA + 10-Formyltetrahydrofolate <=> Tetrahydrofolate + N-Formylmethionyl-tRNA (R03940, EC 2.1.2.9). Catalysed by methionyl-tRNA formyltransferase: fmt (KBP53_06350).
- L-Phenylalanine => L-Phenylalanyl-tRNA(Phe). ATP + L-Phenylalanine + tRNA(Phe) <=> AMP + Diphosphate + L-Phenylalanyl-tRNA(Phe) (R03660, EC 6.1.1.20). Catalysed by phenylalanyl-tRNA synthetase alpha chain: pheS (KBP53_05620); phenylalanyl-tRNA synthetase beta chain: pheT (KBP53_05625).
- L-Proline => L-Prolyl-tRNA(Pro). ATP + L-Proline + tRNA(Pro) <=> AMP + Diphosphate + L-Prolyl-tRNA(Pro) (R03661, EC 6.1.1.15). Catalysed by prolyl-tRNA synthetase: KBP53_07190.
- L-Serine => L-Seryl-tRNA(Ser). ATP + L-Serine + tRNA(Ser) <=> AMP + Diphosphate + L-Seryl-tRNA(Ser) (R03662, EC 6.1.1.11). Catalysed by seryl-tRNA synthetase: serS (KBP53_10700).
- L-Threonine => L-Threonyl-tRNA(Thr). ATP + L-Threonine + tRNA(Thr) <=> AMP + Diphosphate + L-Threonyl-tRNA(Thr) (R03663, EC 6.1.1.3). Catalysed by threonyl-tRNA synthetase: thrS (KBP53_06705).
- L-Tryptophan => L-Tryptophanyl-tRNA(Trp). ATP + L-Tryptophan + tRNA(Trp) <=> AMP + Diphosphate + L-Tryptophanyl-tRNA(Trp) (R03664, EC 6.1.1.2). Catalysed by tryptophanyl-tRNA synthetase: trpS (KBP53_02285).
- L-Valine => L-Valyl-tRNA(Val). ATP + L-Valine + tRNA(Val) <=> AMP + Diphosphate + L-Valyl-tRNA(Val) (R03665, EC 6.1.1.9). Catalysed by valyl-tRNA synthetase: KBP53_08790.
- L-Aspartate => L-Aspartyl-tRNA(Asp). tRNA(Asp) + L-Aspartate + ATP <=> L-Aspartyl-tRNA(Asp) + Diphosphate + AMP (R05577, EC 6.1.1.12). Catalysed by aspartyl-tRNA synthetase: aspS (KBP53_06550).
- L-Glutamate => L-Glutamyl-tRNA(Glu). tRNA(Glu) + L-Glutamate + ATP <=> L-Glutamyl-tRNA(Glu) + Diphosphate + AMP (R05578, EC 6.1.1.17). Catalysed by glutamyl-tRNA synthetase: gluQRS (KBP53_00665), gltX (KBP53_05255).
- L-Serine => L-Seryl-tRNA(Sec). ATP + L-Serine + tRNA(Sec) <=> AMP + Diphosphate + L-Seryl-tRNA(Sec) (R08218, EC 6.1.1.11). Catalysed by seryl-tRNA synthetase: serS.

Other genes on the map
- KBP53_00100: tRNA-Ala [K14218]
- KBP53_09340: tRNA-Ala [K14218]
- KBP53_00580: tRNA-Arg [K14219]
- KBP53_00595: tRNA-Arg [K14219]
- KBP53_03435: tRNA-Arg [K14219]
- KBP53_04705: tRNA-Arg [K14219]
- KBP53_08985: tRNA-Arg [K14219]
- KBP53_08295: tRNA-Asn [K14220]
- KBP53_09425: tRNA-Asp [K14221]
- KBP53_09440: tRNA-Asp [K14221]
- KBP53_06745: tRNA-Cys [K14222]
- KBP53_05260: tRNA-Gln [K14223]
- KBP53_05265: tRNA-Glu [K14224]
- KBP53_09445: tRNA-Glu [K14224]
- KBP53_06730: tRNA-Gly [K14225]
- KBP53_06740: tRNA-Gly [K14225]
- KBP53_06755: tRNA-Gly [K14225]
- KBP53_08850: tRNA-Gly [K14225]
- KBP53_10435: tRNA-Gly [K14225]
- KBP53_09025: tRNA-His [K14226]
- KBP53_00095: tRNA-Ile [K14227]
- KBP53_00270: tRNA-Leu [K14228]
- KBP53_04015: tRNA-Leu [K14228]
- KBP53_05460: tRNA-Leu [K14228]
- KBP53_06080: tRNA-Leu [K14228]
- KBP53_09060: tRNA-Leu [K14228]
- KBP53_09035: tRNA-Lys [K14229]
- KBP53_09505: tRNA-Lys [K14229]
- KBP53_02940: tRNA-Met [K14230]
- KBP53_08290: tRNA-Ile [K14230]
- KBP53_00850: tRNA-Pro [K14232]
- KBP53_05810: tRNA-Pro [K14232]
- KBP53_08840: tRNA-Pro [K14232]
- KBP53_00555: tRNA-Ser [K14233]
- KBP53_00575: tRNA-Ser [K14233]
- KBP53_00685: tRNA-Ser [K14233]
- KBP53_01000: tRNA-Thr [K14234]
- KBP53_01515: tRNA-Thr [K14234]
- KBP53_09685: tRNA-Thr [K14234]
- KBP53_01525: tRNA-Trp [K14235]
- KBP53_01505: tRNA-Tyr [K14236]
- KBP53_06725: tRNA-Val [K14237]
- KBP53_06735: tRNA-Val [K14237]
- KBP53_06750: tRNA-Val [K14237]
- KBP53_08210: tRNA-Val [K14237]
